D-ribose degradation in Natronospirillum operosum

Class: Carbohydrate metabolism. Proteins placed by automatic annotation (unreviewed entries).

Sub-pathway: D-ribose 5-phosphate from beta-D-ribopyranose
Step 1 of 2: D-ribose pyranase (EC 5.4.99.62). Genes: rbsD (E4656_13185, A0A4Z0WCW3)
  beta-D-ribopyranose = beta-D-ribofuranose [RHEA:25432]
Step 2 of 2: ribokinase (EC 2.7.1.15). Genes: rbsK (E4656_13165, A0A4Z0W5Q1)
  D-ribose + ATP = D-ribose 5-phosphate + ADP + H(+) [RHEA:13697]
